# Protein modification > phosphorylation > protein aspartate phosphatase superfamily > FCP phosphatase families > subcluster J phosphatase

Organism: Spirodela polyrhiza
Source: MapMan bin assignment (MapMan store resource 545)

Genes assigned to this bin (1):
- spipo7g0040900

Identifier: 18.4.26.1.8
Parent bin: Protein modification > phosphorylation > protein aspartate phosphatase superfamily > FCP phosphatase families
